# Secondary metabolism > terpenoids > methylerythritol phosphate (MEP) pathway > 4-diphosphocytidyl-2-C-methyl-D-erythritol kinase

Organism: Prasinoderma coloniale
Source: MapMan bin assignment (PLAZA 5.0)

Genes assigned to this bin (1):
- PRCOL_00004294

Identifier: 9.1.2.5
Parent bin: Secondary metabolism > terpenoids > methylerythritol phosphate (MEP) pathway
